Regulon: DCAR_007656 targets (part 2 of 2)
Species: Daucus carota
Database: PlantRegMap
Method: promoter scan with the factor's binding motif, no further support

Genes with the motif in their promoter, continued:
DCAR_016484, DCAR_016485, DCAR_016495, DCAR_016509, DCAR_016576, DCAR_016578, DCAR_016579, DCAR_016603, DCAR_016617, DCAR_016649, DCAR_016651, DCAR_016656, DCAR_016664, DCAR_016665, DCAR_016669, DCAR_016689, DCAR_016695, DCAR_016698, DCAR_016704, DCAR_016713, DCAR_016715, DCAR_016727, DCAR_016731, DCAR_016736, DCAR_016743,
DCAR_016751, DCAR_016768, DCAR_016779, DCAR_016793, DCAR_016798, DCAR_016801, DCAR_016818, DCAR_016824, DCAR_016832, DCAR_016838, DCAR_016845, DCAR_016850, DCAR_016853, DCAR_016855, DCAR_016878, DCAR_016887, DCAR_016929, DCAR_016938, DCAR_016941, DCAR_016987, DCAR_017003, DCAR_017006, DCAR_017021, DCAR_017053, DCAR_017070,
DCAR_017095, DCAR_017121, DCAR_017123, DCAR_017132, DCAR_017134, DCAR_017144, DCAR_017147, DCAR_017166, DCAR_017178, DCAR_017180, DCAR_017181, DCAR_017203, DCAR_017204, DCAR_017221, DCAR_017238, DCAR_017247, DCAR_017252, DCAR_017304, DCAR_017305, DCAR_017312, DCAR_017313, DCAR_017328, DCAR_017331, DCAR_017336, DCAR_017345,
DCAR_017365, DCAR_017387, DCAR_017392, DCAR_017419, DCAR_017438, DCAR_017502, DCAR_017509, DCAR_017510, DCAR_017573, DCAR_017580, DCAR_017599, DCAR_017610, DCAR_017614, DCAR_017634, DCAR_017647, DCAR_017694, DCAR_017706, DCAR_017709, DCAR_017711, DCAR_017718, DCAR_017729, DCAR_017764, DCAR_017769, DCAR_017799, DCAR_017806,
DCAR_017810, DCAR_017822, DCAR_017838, DCAR_017839, DCAR_017845, DCAR_017871, DCAR_017880, DCAR_017885, DCAR_017904, DCAR_017923, DCAR_017934, DCAR_017947, DCAR_017974, DCAR_017983, DCAR_017992, DCAR_018008, DCAR_018016, DCAR_018038, DCAR_018042, DCAR_018043, DCAR_018064, DCAR_018095, DCAR_018109, DCAR_018118, DCAR_018162,
DCAR_018200, DCAR_018210, DCAR_018223, DCAR_018250, DCAR_018262, DCAR_018280, DCAR_018302, DCAR_018304, DCAR_018306, DCAR_018316, DCAR_018325, DCAR_018336, DCAR_018365, DCAR_018366, DCAR_018385, DCAR_018390, DCAR_018415, DCAR_018417, DCAR_018420, DCAR_018441, DCAR_018443, DCAR_018449, DCAR_018465, DCAR_018489, DCAR_018503,
DCAR_018544, DCAR_018580, DCAR_018586, DCAR_018590, DCAR_018600, DCAR_018603, DCAR_018625, DCAR_018628, DCAR_018635, DCAR_018637, DCAR_018674, DCAR_018704, DCAR_018738, DCAR_018746, DCAR_018748, DCAR_018750, DCAR_018752, DCAR_018753, DCAR_018754, DCAR_018770, DCAR_018781, DCAR_018789, DCAR_018815, DCAR_018827, DCAR_018839,
DCAR_018874, DCAR_018875, DCAR_018893, DCAR_018899, DCAR_018901, DCAR_018907, DCAR_018914, DCAR_018920, DCAR_018923, DCAR_018926, DCAR_018940, DCAR_018944, DCAR_018945, DCAR_018952, DCAR_018957, DCAR_018958, DCAR_018977, DCAR_018992, DCAR_019003, DCAR_019006, DCAR_019029, DCAR_019033, DCAR_019036, DCAR_019044, DCAR_019055,
DCAR_019063, DCAR_019070, DCAR_019076, DCAR_019087, DCAR_019095, DCAR_019117, DCAR_019130, DCAR_019151, DCAR_019154, DCAR_019157, DCAR_019159, DCAR_019173, DCAR_019192, DCAR_019217, DCAR_019256, DCAR_019312, DCAR_019317, DCAR_019323, DCAR_019340, DCAR_019344, DCAR_019364, DCAR_019376, DCAR_019378, DCAR_019382, DCAR_019385,
DCAR_019403, DCAR_019405, DCAR_019423, DCAR_019434, DCAR_019442, DCAR_019445, DCAR_019448, DCAR_019451, DCAR_019466, DCAR_019493, DCAR_019523, DCAR_019525, DCAR_019528, DCAR_019568, DCAR_019576, DCAR_019577, DCAR_019585, DCAR_019598, DCAR_019616, DCAR_019639, DCAR_019662, DCAR_019677, DCAR_019679, DCAR_019681, DCAR_019685,
DCAR_019687, DCAR_019740, DCAR_019753, DCAR_019765, DCAR_019767, DCAR_019776, DCAR_019777, DCAR_019778, DCAR_019787, DCAR_019788, DCAR_019802, DCAR_019806, DCAR_019826, DCAR_019843, DCAR_019844, DCAR_019848, DCAR_019856, DCAR_019887, DCAR_019892, DCAR_019894, DCAR_019902, DCAR_019903, DCAR_019913, DCAR_019923, DCAR_019949,
DCAR_019961, DCAR_019975, DCAR_020032, DCAR_020058, DCAR_020075, DCAR_020080, DCAR_020115, DCAR_020125, DCAR_020127, DCAR_020145, DCAR_020161, DCAR_020165, DCAR_020171, DCAR_020177, DCAR_020203, DCAR_020207, DCAR_020218, DCAR_020236, DCAR_020242, DCAR_020243, DCAR_020276, DCAR_020279, DCAR_020281, DCAR_020288, DCAR_020339,
DCAR_020393, DCAR_020436, DCAR_020437, DCAR_020470, DCAR_020496, DCAR_020503, DCAR_020513, DCAR_020535, DCAR_020541, DCAR_020548, DCAR_020562, DCAR_020567, DCAR_020588, DCAR_020590, DCAR_020595, DCAR_020619, DCAR_020622, DCAR_020640, DCAR_020643, DCAR_020650, DCAR_020678, DCAR_020686, DCAR_020695, DCAR_020708, DCAR_020714,
DCAR_020718, DCAR_020719, DCAR_020728, DCAR_020744, DCAR_020755, DCAR_020770, DCAR_020795, DCAR_020796, DCAR_020812, DCAR_020832, DCAR_020833, DCAR_020864, DCAR_020869, DCAR_020876, DCAR_020877, DCAR_020885, DCAR_020896, DCAR_020899, DCAR_020902, DCAR_020922, DCAR_020931, DCAR_020935, DCAR_020940, DCAR_020967, DCAR_020968,
DCAR_020974, DCAR_020976, DCAR_020990, DCAR_021045, DCAR_021055, DCAR_021063, DCAR_021074, DCAR_021082, DCAR_021094, DCAR_021135, DCAR_021141, DCAR_021157, DCAR_021199, DCAR_021204, DCAR_021231, DCAR_021233, DCAR_021237, DCAR_021239, DCAR_021253, DCAR_021261, DCAR_021264, DCAR_021314, DCAR_021326, DCAR_021361, DCAR_021365,
DCAR_021388, DCAR_021412, DCAR_021432, DCAR_021435, DCAR_021439, DCAR_021477, DCAR_021495, DCAR_021506, DCAR_021518, DCAR_021520, DCAR_021530, DCAR_021537, DCAR_021540, DCAR_021553, DCAR_021583, DCAR_021589, DCAR_021601, DCAR_021610, DCAR_021620, DCAR_021621, DCAR_021624, DCAR_021625, DCAR_021626, DCAR_021639, DCAR_021641,
DCAR_021645, DCAR_021647, DCAR_021656, DCAR_021658, DCAR_021664, DCAR_021683, DCAR_021696, DCAR_021722, DCAR_021729, DCAR_021745, DCAR_021762, DCAR_021771, DCAR_021774, DCAR_021776, DCAR_021779, DCAR_021784, DCAR_021806, DCAR_021818, DCAR_021819, DCAR_021821, DCAR_021859, DCAR_021896, DCAR_021904, DCAR_021907, DCAR_021908,
DCAR_021938, DCAR_021956, DCAR_021958, DCAR_021963, DCAR_021969, DCAR_021970, DCAR_021977, DCAR_021990, DCAR_021994, DCAR_021995, DCAR_022003, DCAR_022004, DCAR_022028, DCAR_022030, DCAR_022035, DCAR_022092, DCAR_022093, DCAR_022114, DCAR_022115, DCAR_022118, DCAR_022138, DCAR_022139, DCAR_022143, DCAR_022153, DCAR_022170,
DCAR_022172, DCAR_022195, DCAR_022196, DCAR_022198, DCAR_022200, DCAR_022201, DCAR_022203, DCAR_022205, DCAR_022207, DCAR_022209, DCAR_022211, DCAR_022213, DCAR_022215, DCAR_022217, DCAR_022218, DCAR_022220, DCAR_022222, DCAR_022224, DCAR_022240, DCAR_022242, DCAR_022243, DCAR_022254, DCAR_022281, DCAR_022351, DCAR_022368,
DCAR_022370, DCAR_022408, DCAR_022414, DCAR_022424, DCAR_022425, DCAR_022443, DCAR_022448, DCAR_022480, DCAR_022493, DCAR_022499, DCAR_022502, DCAR_022510, DCAR_022529, DCAR_022555, DCAR_022565, DCAR_022578, DCAR_022583, DCAR_022584, DCAR_022586, DCAR_022598, DCAR_022599, DCAR_022602, DCAR_022625, DCAR_022630, DCAR_022654,
DCAR_022669, DCAR_022675, DCAR_022682, DCAR_022683, DCAR_022684, DCAR_022690, DCAR_022693, DCAR_022709, DCAR_022718, DCAR_022738, DCAR_022739, DCAR_022751, DCAR_022766, DCAR_022770, DCAR_022789, DCAR_022798, DCAR_022816, DCAR_022831, DCAR_022840, DCAR_022852, DCAR_022857, DCAR_022860, DCAR_022887, DCAR_022899, DCAR_022913,
DCAR_022917, DCAR_022925, DCAR_022928, DCAR_022933, DCAR_022938, DCAR_022944, DCAR_022960, DCAR_022983, DCAR_023008, DCAR_023009, DCAR_023011, DCAR_023019, DCAR_023041, DCAR_023048, DCAR_023052, DCAR_023063, DCAR_023068, DCAR_023100, DCAR_023110, DCAR_023114, DCAR_023128, DCAR_023150, DCAR_023154, DCAR_023192, DCAR_023210,
DCAR_023228, DCAR_023245, DCAR_023260, DCAR_023269, DCAR_023275, DCAR_023302, DCAR_023307, DCAR_023314, DCAR_023329, DCAR_023369, DCAR_023372, DCAR_023381, DCAR_023408, DCAR_023411, DCAR_023447, DCAR_023456, DCAR_023463, DCAR_023468, DCAR_023485, DCAR_023487, DCAR_023489, DCAR_023495, DCAR_023506, DCAR_023521, DCAR_023525,
DCAR_023528, DCAR_023579, DCAR_023586, DCAR_023596, DCAR_023607, DCAR_023611, DCAR_023615, DCAR_023617, DCAR_023618, DCAR_023619, DCAR_023628, DCAR_023634, DCAR_023640, DCAR_023646, DCAR_023653, DCAR_023660, DCAR_023693, DCAR_023708, DCAR_023738, DCAR_023750, DCAR_023795, DCAR_023827, DCAR_023833, DCAR_023835, DCAR_023850,
DCAR_023863, DCAR_023882, DCAR_023890, DCAR_023908, DCAR_023912, DCAR_023927, DCAR_023939, DCAR_023940, DCAR_023943, DCAR_023962, DCAR_023989, DCAR_023992, DCAR_023994, DCAR_023995, DCAR_023999, DCAR_024041, DCAR_024065, DCAR_024077, DCAR_024126, DCAR_024143, DCAR_024150, DCAR_024152, DCAR_024155, DCAR_024165, DCAR_024185,
DCAR_024189, DCAR_024199, DCAR_024226, DCAR_024286, DCAR_024362, DCAR_024364, DCAR_024375, DCAR_024404, DCAR_024413, DCAR_024416, DCAR_024421, DCAR_024427, DCAR_024432, DCAR_024463, DCAR_024469, DCAR_024480, DCAR_024510, DCAR_024513, DCAR_024542, DCAR_024545, DCAR_024546, DCAR_024549, DCAR_024575, DCAR_024579, DCAR_024582,
DCAR_024584, DCAR_024586, DCAR_024594, DCAR_024605, DCAR_024610, DCAR_024629, DCAR_024639, DCAR_024663, DCAR_024668, DCAR_024716, DCAR_024730, DCAR_024742, DCAR_024758, DCAR_024759, DCAR_024760, DCAR_024761, DCAR_024762, DCAR_024771, DCAR_024795, DCAR_024801, DCAR_024812, DCAR_024823, DCAR_024830, DCAR_024836, DCAR_024844,
DCAR_024846, DCAR_024856, DCAR_024885, DCAR_024895, DCAR_024898, DCAR_024906, DCAR_024912, DCAR_024927, DCAR_024929, DCAR_024949, DCAR_024963, DCAR_024968, DCAR_024990, DCAR_025001, DCAR_025006, DCAR_025029, DCAR_025031, DCAR_025035, DCAR_025036, DCAR_025046, DCAR_025093, DCAR_025102, DCAR_025112, DCAR_025126, DCAR_025136,
DCAR_025139, DCAR_025145, DCAR_025194, DCAR_025198, DCAR_025200, DCAR_025213, DCAR_025218, DCAR_025229, DCAR_025255, DCAR_025259, DCAR_025265, DCAR_025266, DCAR_025288, DCAR_025298, DCAR_025299, DCAR_025300, DCAR_025304, DCAR_025305, DCAR_025333, DCAR_025334, DCAR_025348, DCAR_025352, DCAR_025355, DCAR_025380, DCAR_025422,
DCAR_025450, DCAR_025462, DCAR_025463, DCAR_025466, DCAR_025474, DCAR_025477, DCAR_025496, DCAR_025500, DCAR_025501, DCAR_025506, DCAR_025508, DCAR_025515, DCAR_025520, DCAR_025560, DCAR_025564, DCAR_025565, DCAR_025569, DCAR_025614, DCAR_025619, DCAR_025636, DCAR_025640, DCAR_025645, DCAR_025646, DCAR_025674, DCAR_025694,
DCAR_025702, DCAR_025710, DCAR_025712, DCAR_025718, DCAR_025727, DCAR_025734, DCAR_025752, DCAR_025770, DCAR_025779, DCAR_025781, DCAR_025790, DCAR_025799, DCAR_025813, DCAR_025831, DCAR_025838, DCAR_025856, DCAR_025859, DCAR_025863, DCAR_025902, DCAR_025922, DCAR_025928, DCAR_025942, DCAR_025943, DCAR_025949, DCAR_025983,
DCAR_026009, DCAR_026038, DCAR_026041, DCAR_026051, DCAR_026059, DCAR_026095, DCAR_026096, DCAR_026115, DCAR_026132, DCAR_026161, DCAR_026226, DCAR_026236, DCAR_026257, DCAR_026258, DCAR_026291, DCAR_026313, DCAR_026327, DCAR_026336, DCAR_026354, DCAR_026365, DCAR_026374, DCAR_026375, DCAR_026379, DCAR_026387, DCAR_026395,
DCAR_026405, DCAR_026414, DCAR_026427, DCAR_026429, DCAR_026437, DCAR_026443, DCAR_026449, DCAR_026456, DCAR_026477, DCAR_026478, DCAR_026480, DCAR_026485, DCAR_026495, DCAR_026504, DCAR_026516, DCAR_026523, DCAR_026537, DCAR_026553, DCAR_026569, DCAR_026589, DCAR_026602, DCAR_026603, DCAR_026620, DCAR_026626, DCAR_026627,
DCAR_026633, DCAR_026657, DCAR_026668, DCAR_026714, DCAR_026725, DCAR_026727, DCAR_026748, DCAR_026752, DCAR_026760, DCAR_026804, DCAR_026818, DCAR_026833, DCAR_026851, DCAR_026886, DCAR_026898, DCAR_026909, DCAR_026916, DCAR_026922, DCAR_026942, DCAR_026953, DCAR_026964, DCAR_026967, DCAR_026975, DCAR_026980, DCAR_026988,
DCAR_026989, DCAR_026991, DCAR_026999, DCAR_027025, DCAR_027047, DCAR_027056, DCAR_027076, DCAR_027080, DCAR_027088, DCAR_027165, DCAR_027174, DCAR_027216, DCAR_027227, DCAR_027245, DCAR_027262, DCAR_027295, DCAR_027314, DCAR_027340, DCAR_027353, DCAR_027363, DCAR_027369, DCAR_027373, DCAR_027376, DCAR_027383, DCAR_027405,
DCAR_027412, DCAR_027428, DCAR_027453, DCAR_027462, DCAR_027474, DCAR_027515, DCAR_027523, DCAR_027550, DCAR_027563, DCAR_027590, DCAR_027599, DCAR_027601, DCAR_027602, DCAR_027618, DCAR_027620, DCAR_027631, DCAR_027660, DCAR_027678, DCAR_027686, DCAR_027696, DCAR_027698, DCAR_027699, DCAR_027702, DCAR_027703, DCAR_027719,
DCAR_027767, DCAR_027774, DCAR_027778, DCAR_027784, DCAR_027795, DCAR_027798, DCAR_027805, DCAR_027814, DCAR_027859, DCAR_027866, DCAR_027874, DCAR_027884, DCAR_027895, DCAR_027898, DCAR_027920, DCAR_027927, DCAR_027968, DCAR_027974, DCAR_027986, DCAR_028005, DCAR_028007, DCAR_028010, DCAR_028012, DCAR_028014, DCAR_028041,
DCAR_028046, DCAR_028054, DCAR_028058, DCAR_028068, DCAR_028075, DCAR_028080, DCAR_028087, DCAR_028089, DCAR_028097, DCAR_028107, DCAR_028114, DCAR_028122, DCAR_028125, DCAR_028148, DCAR_028164, DCAR_028166, DCAR_028178, DCAR_028188, DCAR_028203, DCAR_028210, DCAR_028222, DCAR_028225, DCAR_028228, DCAR_028272, DCAR_028289,
DCAR_028290, DCAR_028308, DCAR_028323, DCAR_028353, DCAR_028361, DCAR_028371, DCAR_028442, DCAR_028445, DCAR_028448, DCAR_028454, DCAR_028477, DCAR_028484, DCAR_028504, DCAR_028530, DCAR_028537, DCAR_028539, DCAR_028549, DCAR_028568, DCAR_028574, DCAR_028576, DCAR_028583, DCAR_028598, DCAR_028618, DCAR_028657, DCAR_028662,
DCAR_028689, DCAR_028695, DCAR_028696, DCAR_028701, DCAR_028704, DCAR_028709, DCAR_028738, DCAR_028746, DCAR_028747, DCAR_028758, DCAR_028768, DCAR_028777, DCAR_028782, DCAR_028785, DCAR_028794, DCAR_028840, DCAR_028844, DCAR_028873, DCAR_028881, DCAR_028890, DCAR_028891, DCAR_028892, DCAR_028893, DCAR_028896, DCAR_028898,
DCAR_028903, DCAR_028905, DCAR_028911, DCAR_028927, DCAR_028928, DCAR_028954, DCAR_028972, DCAR_028983, DCAR_028988, DCAR_028990, DCAR_028992, DCAR_029004, DCAR_029016, DCAR_029026, DCAR_029033, DCAR_029052, DCAR_029076, DCAR_029098, DCAR_029119, DCAR_029140, DCAR_029142, DCAR_029144, DCAR_029157, DCAR_029170, DCAR_029173,
DCAR_029203, DCAR_029243, DCAR_029248, DCAR_029262, DCAR_029287, DCAR_029289, DCAR_029293, DCAR_029337, DCAR_029367, DCAR_029371, DCAR_029388, DCAR_029393, DCAR_029427, DCAR_029433, DCAR_029446, DCAR_029449, DCAR_029460, DCAR_029467, DCAR_029469, DCAR_029471, DCAR_029481, DCAR_029489, DCAR_029496, DCAR_029504, DCAR_029507,
DCAR_029570, DCAR_029572, DCAR_029590, DCAR_029596, DCAR_029638, DCAR_029659, DCAR_029669, DCAR_029674, DCAR_029692, DCAR_029727, DCAR_029733, DCAR_029747, DCAR_029748, DCAR_029770, DCAR_029784, DCAR_029789, DCAR_029807, DCAR_029810, DCAR_029838, DCAR_029871, DCAR_029881, DCAR_029891, DCAR_029893, DCAR_029894, DCAR_029917,
DCAR_029953, DCAR_029956, DCAR_029965, DCAR_029969, DCAR_029983, DCAR_030006, DCAR_030039, DCAR_030040, DCAR_030057, DCAR_030065, DCAR_030079, DCAR_030080, DCAR_030084, DCAR_030107, DCAR_030120, DCAR_030121, DCAR_030127, DCAR_030128, DCAR_030134, DCAR_030156, DCAR_030182, DCAR_030183, DCAR_030187, DCAR_030188, DCAR_030239,
DCAR_030258, DCAR_030355, DCAR_030365, DCAR_030366, DCAR_030367, DCAR_030371, DCAR_030415, DCAR_030423, DCAR_030457, DCAR_030484, DCAR_030485, DCAR_030487, DCAR_030488, DCAR_030489, DCAR_030504, DCAR_030510, DCAR_030517, DCAR_030521, DCAR_030529, DCAR_030534, DCAR_030547, DCAR_030548, DCAR_030566, DCAR_030588, DCAR_030589,
DCAR_030602, DCAR_030617, DCAR_030643, DCAR_030667, DCAR_030686, DCAR_030697, DCAR_030702, DCAR_030705, DCAR_030739, DCAR_030758, DCAR_030761, DCAR_030763, DCAR_030765, DCAR_030771, DCAR_030772, DCAR_030780, DCAR_030798, DCAR_030816, DCAR_030822, DCAR_030825, DCAR_030888, DCAR_030894, DCAR_030895, DCAR_030911, DCAR_030935,
DCAR_030961, DCAR_030968, DCAR_030972, DCAR_031051, DCAR_031055, DCAR_031099, DCAR_031128, DCAR_031153, DCAR_031154, DCAR_031179, DCAR_031184, DCAR_031190, DCAR_031194, DCAR_031195, DCAR_031233, DCAR_031249, DCAR_031253, DCAR_031301, DCAR_031328, DCAR_031349, DCAR_031351, DCAR_031381, DCAR_031420, DCAR_031445, DCAR_031451,
DCAR_031452, DCAR_031456, DCAR_031497, DCAR_031519, DCAR_031569, DCAR_031570, DCAR_031572, DCAR_031578, DCAR_031590, DCAR_031604, DCAR_031640, DCAR_031641, DCAR_031673, DCAR_031694, DCAR_031698, DCAR_031737, DCAR_031742, DCAR_031749, DCAR_031785, DCAR_031791, DCAR_031794, DCAR_031798, DCAR_031809, DCAR_031813, DCAR_031822,
DCAR_031832, DCAR_031839, DCAR_031861, DCAR_031862, DCAR_031875, DCAR_031879, DCAR_031898, DCAR_031912, DCAR_031993, DCAR_032041, DCAR_032062, DCAR_032085, DCAR_032096, DCAR_032117, DCAR_032128, DCAR_032133, DCAR_032135, DCAR_032136, DCAR_032141, DCAR_032142, DCAR_032145, DCAR_032146, DCAR_032164, DCAR_032174, DCAR_032179,
DCAR_032213, DCAR_032220, DCAR_032239, DCAR_032252, DCAR_032258, DCAR_032279, DCAR_032289, DCAR_032294, DCAR_032319, DCAR_032320, DCAR_032341, DCAR_032354, DCAR_032382, DCAR_032392, DCAR_032425, DCAR_032426, DCAR_032440, DCAR_032474, DCAR_032480
